Organism: Manihot esculenta
Source: MapMan bin assignment (MapMan store resource 540)

Genes assigned to this bin (2):
- LOC110620386 (eukaryotic translation initiation factor 3 subunit C)
- LOC110623149 (eukaryotic translation initiation factor 3 subunit C)

MapMan bin: Protein biosynthesis > translation initiation > Pre-Initiation Complex (PIC) module > eIF3 mRNA-to-PIC binding complex > component eIF3c
Identifier: 17.3.1.3.3
Parent bin: Protein biosynthesis > translation initiation > Pre-Initiation Complex (PIC) module > eIF3 mRNA-to-PIC binding complex
